Tryptophan metabolism in Flavobacterium sp. S1
Subsystem of Flavobacterium_sp_S1_bc01_testmultiplegenomes (TheMEMOLab/SalmonMicrobialGenomeAtlas_SMGA), a genome-scale metabolic model of Flavobacterium sp. S1. It holds 10 reactions and 8 genes.
The model file names no subsystems; reactions are grouped by the subsystem or pathway that their identifiers have in BiGG, VMH, KEGG or MetaCyc, so a group may be only a fragment of its pathway.

- O2 + L-Tryptophan => L Formylkynurenine in the cytosol. L tryptophan oxygen 2 3 oxidoreductase decyclizing (EC 1.13.11.11, 1.13.11.52), encoded by Flavobacterium_sp._S1_bc01__testmultiplegenomes.RAST.CDS.1671.
- H+ + L-Tryptophan => CO2 + Tryptamine cytosol in the cytosol. L Tryptophan decarboxy lyase (EC 4.1.1.105, 4.1.1.28), encoded by Flavobacterium_sp._S1_bc01__testmultiplegenomes.RAST.CDS.997 or Flavobacterium_sp._S1_bc01__testmultiplegenomes.RAST.CDS.998.
- H2O + L Kynurenine <=> H+ + L-Alanine + Anthranilate in the cytosol. L Kynurenine hydrolase (EC 3.7.1.3), encoded by Flavobacterium_sp._S1_bc01__testmultiplegenomes.RAST.CDS.984.
- H+ + O2 + NADPH + L Kynurenine => H2O + NADP+ + 3 Hydroxy L kynurenine in the cytosol. L Kynurenine NADPH oxygen oxidoreductase 3 hydroxylating (EC 1.14.13.9), encoded by Flavobacterium_sp._S1_bc01__testmultiplegenomes.RAST.CDS.978.
- H2O + 3 Hydroxy L kynurenine => H+ + L-Alanine + 3 Hydroxyanthranilate in the cytosol. 3 Hydroxy L kynurenine hydrolase (EC 3.7.1.3), encoded by Flavobacterium_sp._S1_bc01__testmultiplegenomes.RAST.CDS.984.
- O2 + 3 Hydroxyanthranilate => H+ + 2 Amino 3 carboxymuconate semialdehyde in the cytosol. 3 Hydroxyanthranilate oxygen 3 4 oxidoreductase decyclizing (EC 1.13.11.6), encoded by Flavobacterium_sp._S1_bc01__testmultiplegenomes.RAST.CDS.1609.
- 2 Amino 3 carboxymuconate semialdehyde => H2O + Quinolinate in the cytosol. R04293, encoded by unknown gene.
- H+ + 5-Hydroxy-L-tryptophan => CO2 + Serotonin in the cytosol. 5 Hydroxy L tryptophan decarboxy lyase (EC 4.1.1.28), encoded by Flavobacterium_sp._S1_bc01__testmultiplegenomes.RAST.CDS.997 or Flavobacterium_sp._S1_bc01__testmultiplegenomes.RAST.CDS.998.
- H2O + ind3acam => Ammonium + Indole 3 acetate in the cytosol. Indole 3 acetamide amidohydrolase (EC 3.5.1.4), encoded by Flavobacterium_sp._S1_bc01__testmultiplegenomes.RAST.CDS.13 or Flavobacterium_sp._S1_bc01__testmultiplegenomes.RAST.CDS.1732.
- CO2 + 5-Hydroxykynurenamine <=> H+ + 5-Hydroxykynurenine in the cytosol. 5 Hydroxykynurenamine decarboxy lyase (EC 4.1.1.28), encoded by Flavobacterium_sp._S1_bc01__testmultiplegenomes.RAST.CDS.997 or Flavobacterium_sp._S1_bc01__testmultiplegenomes.RAST.CDS.998.

Genes: Flavobacterium_sp._S1_bc01__testmultiplegenomes.RAST.CDS.1671, Flavobacterium_sp._S1_bc01__testmultiplegenomes.RAST.CDS.997, Flavobacterium_sp._S1_bc01__testmultiplegenomes.RAST.CDS.998, Flavobacterium_sp._S1_bc01__testmultiplegenomes.RAST.CDS.984, Flavobacterium_sp._S1_bc01__testmultiplegenomes.RAST.CDS.978, Flavobacterium_sp._S1_bc01__testmultiplegenomes.RAST.CDS.1609, Flavobacterium_sp._S1_bc01__testmultiplegenomes.RAST.CDS.13, Flavobacterium_sp._S1_bc01__testmultiplegenomes.RAST.CDS.1732